Organism: Brassica rapa
Source: MapMan bin assignment (PLAZA 5.0)

Genes assigned to this bin (1):
- BraA02t07867Z

MapMan bin: Lipid metabolism > lipid A biosynthesis > tetra-acyl-disaccharide kinase (LpxK)
Identifier: 5.6.5
Parent bin: Lipid metabolism > lipid A biosynthesis
